# Glycine, serine and threonine metabolism - Rhodamnia argentea (silver malletwood)
KEGG pathway rarg00260
Organism: Rhodamnia argentea (silver malletwood) (Eukaryotes > Plants > Eudicots > Myrtle family)
Projected from a reference pathway through KEGG orthologs, so not all of it need apply to this organism.
Class: Metabolism > Amino acid metabolism

Serine is derived from 3-phospho-D-glycerate, an intermediate of glycolysis, and glycine is derived from serine. Threonine is an essential amino acid, which animals cannot synthesize. In bacteria and plants, threonine is derived from aspartate.

Threonine biosynthesis, aspartate => homoserine => threonine (module M00018, complete in this genome)
Step 1: L-Aspartate => 4-Phospho-L-aspartate. ATP + L-Aspartate <=> ADP + 4-Phospho-L-aspartate (R00480, EC 2.7.2.4). Catalysed by aspartate kinase: 115726449; bifunctional aspartokinase / homoserine dehydrogenase 1: 115731634.
Step 2: 4-Phospho-L-aspartate => L-Aspartate 4-semialdehyde. L-Aspartate 4-semialdehyde + Orthophosphate + NADP+ <=> 4-Phospho-L-aspartate + NADPH + H+ (R02291, EC 1.2.1.11). Catalysed by aspartate-semialdehyde dehydrogenase: 115755431.
Step 3: L-Aspartate 4-semialdehyde <=> L-Homoserine. L-Homoserine + NAD+ <=> L-Aspartate 4-semialdehyde + NADH + H+ (R01773, EC 1.1.1.3). Catalysed by bifunctional aspartokinase / homoserine dehydrogenase 1: 115731634. Alternatively: L-Homoserine + NADP+ <=> L-Aspartate 4-semialdehyde + NADPH + H+ (R01775, EC 1.1.1.3). Catalysed by bifunctional aspartokinase / homoserine dehydrogenase 1: 115731634.
Step 4: L-Homoserine => O-Phospho-L-homoserine. ATP + L-Homoserine <=> ADP + O-Phospho-L-homoserine (R01771, EC 2.7.1.39). Catalysed by homoserine kinase: 115756837.
Step 5: O-Phospho-L-homoserine => L-Threonine. O-Phospho-L-homoserine + H2O <=> L-Threonine + Orthophosphate (R01466, EC 4.2.3.1). Catalysed by threonine synthase: 115740663.

Serine biosynthesis, glycerate-3P => serine (module M00020, complete in this genome)
Step 1: 3-Phospho-D-glycerate <=> 3-Phosphonooxypyruvate. 3-Phospho-D-glycerate + NAD+ <=> 3-Phosphonooxypyruvate + NADH + H+ (R01513, EC 1.1.1.95). Catalysed by D-3-phosphoglycerate dehydrogenase / 2-oxoglutarate reductase: 115747923, 115750631, 115750667, 115752682.
Step 2: 3-Phosphonooxypyruvate <=> O-Phospho-L-serine. O-Phospho-L-serine + 2-Oxoglutarate <=> 3-Phosphonooxypyruvate + L-Glutamate (R04173, EC 2.6.1.52). Catalysed by phosphoserine aminotransferase: 115736477.
Step 3: O-Phospho-L-serine => L-Serine. O-Phospho-L-serine + H2O <=> L-Serine + Orthophosphate (R00582, EC 3.1.3.3). Catalysed by phosphoserine phosphatase: 115732687, 125315835.

Betaine biosynthesis, choline => betaine (module M00555, complete in this genome)
Step 1: Choline => Betaine aldehyde. Choline + Oxygen + 2 Reduced ferredoxin + 2 H+ <=> Betaine aldehyde + 2 H2O + 2 Oxidized ferredoxin (R07409, EC 1.14.15.7). Catalysed by choline monooxygenase: 115744588.
Step 2: Betaine aldehyde => Betaine. Betaine aldehyde + NAD+ + H2O <=> Betaine + NADH + 2 H+ (R02565, EC 1.2.1.8). Catalysed by betaine-aldehyde dehydrogenase: 115741549; aldehyde dehydrogenase family 7 member A1: 115747092. Alternatively: Betaine aldehyde + NADP+ + H2O <=> Betaine + NADPH + 2 H+ (R02566, EC 1.2.1.8). Catalysed by betaine-aldehyde dehydrogenase: 115741549; aldehyde dehydrogenase family 7 member A1: 115747092.

Glycine cleavage system (module M00621, complete in this genome)
Step 1: Glycine + Lipoylprotein <=> [Protein]-S8-aminomethyldihydrolipoyllysine + CO2 (R03425, EC 1.4.4.2). Catalysed by glycine cleavage system P protein (glycine dehydrogenase): 115741043, 115756755.
Step 2: [Protein]-S8-aminomethyldihydrolipoyllysine + Tetrahydrofolate <=> Dihydrolipoylprotein + 5,10-Methylenetetrahydrofolate + Ammonia (R04125, EC 2.1.2.10). Catalysed by glycine cleavage system T protein (aminomethyltransferase): 115728969.
Step 3: Dihydrolipoylprotein => Lipoylprotein. Dihydrolipoylprotein + NAD+ <=> Lipoylprotein + NADH + H+ (R03815, EC 1.8.1.4). Catalysed by dihydrolipoyl dehydrogenase: 115739068, 115747822.
Step 4: From the substrate of step 2: Glycine + Tetrahydrofolate => Ammonia + 5,10-Methylenetetrahydrofolate. Glycine + Tetrahydrofolate + NAD+ <=> 5,10-Methylenetetrahydrofolate + Ammonia + CO2 + NADH + H+ (R01221, EC 1.4.1.27). Catalysed by glycine cleavage system P protein (glycine dehydrogenase): 115741043, 115756755; dihydrolipoyl dehydrogenase: 115739068, 115747822; glycine cleavage system T protein (aminomethyltransferase): 115728969; glycine cleavage system H protein: 115729353, 115736864, 115752430.

Betaine degradation, bacteria, betaine => pyruvate (module M00975, partly present)
Step 1: Betaine => N,N-Dimethylglycine. Reaction R13016. No gene is listed for this step.
Step 2: N,N-Dimethylglycine => Sarcosine. Reaction R01564 or R01565 or R13028. No gene is listed for this step.
Step 3: Sarcosine => Glycine. Sarcosine + H2O + Oxygen <=> Glycine + Formaldehyde + Hydrogen peroxide (R00610, EC 1.5.3.1). Catalysed by sarcosine oxidase / L-pipecolate oxidase: 115731077, 115751041.
Step 4: Glycine <=> L-Serine. 5,10-Methylenetetrahydrofolate + Glycine + H2O <=> Tetrahydrofolate + L-Serine (R00945, EC 2.1.2.1). Catalysed by glycine hydroxymethyltransferase: 115738952, 115739397, 115739641, 115747399, 115750930, 115753264.
Step 5: L-Serine => Pyruvate. L-Serine <=> Pyruvate + Ammonia (R00220, EC 4.3.1.19). Catalysed by threonine dehydratase: 115735089, 115735090.

Further reactions
L-Threonine <=> Glycine. L-Threonine <=> Glycine + Acetaldehyde (R00751, EC 4.1.2.48). Catalysed by threonine aldolase: 115726001.
Aminoacetone => Methylglyoxal. Aminoacetone + H2O + Oxygen <=> Methylglyoxal + Ammonia + Hydrogen peroxide (R02529, EC 1.4.3.21). Catalysed by primary-amine oxidase: 115736946, 115736947, 115741415, 115753617, 115753618, 115753619, 115756367.
Glycine <=> Glyoxylate. Glycine + 2-Oxoglutarate <=> Glyoxylate + L-Glutamate (R00372, EC 2.6.1.4, 2.6.1.44). Catalysed by alanine-glyoxylate transaminase / (R)-3-amino-2-methylpropionate-pyruvate transaminase: 115738845, 115746864; alanine-glyoxylate transaminase / serine-glyoxylate transaminase / serine-pyruvate transaminase: 115734429; glutamate--glyoxylate aminotransferase: 115751299.
Glycine <=> L-Allothreonine. L-Allothreonine <=> Glycine + Acetaldehyde (R06171, EC 4.1.2.48). Catalysed by threonine aldolase: 115726001.
L-Threonine => 2-Oxobutanoate. L-Threonine <=> 2-Oxobutanoate + Ammonia (R00996, EC 4.3.1.19). Catalysed by threonine dehydratase: 115735089, 115735090.
L-Serine <=> Hydroxypyruvate. L-Serine + Pyruvate <=> Hydroxypyruvate + L-Alanine (R00585, EC 2.6.1.51). Catalysed by alanine-glyoxylate transaminase / serine-glyoxylate transaminase / serine-pyruvate transaminase: 115734429.
L-Serine <=> Glycine. L-Serine + Glyoxylate <=> Hydroxypyruvate + Glycine (R00588, EC 2.6.1.45). Catalysed by alanine-glyoxylate transaminase / serine-glyoxylate transaminase / serine-pyruvate transaminase: 115734429.
L-Serine <=> D-Serine (R00589, EC 5.1.1.18). Catalysed by serine racemase: 115756113.
L-Serine => L-Tryptophan. L-Serine + Indoleglycerol phosphate <=> L-Tryptophan + D-Glyceraldehyde 3-phosphate + H2O (R02722, EC 4.2.1.20). Catalysed by tryptophan synthase alpha chain: 115730304, 115746576; tryptophan synthase beta chain: 115742857, 115750311; tryptophan synthase beta chain: 115726540.
D-Glycerate <=> Hydroxypyruvate. D-Glycerate + NAD+ <=> Hydroxypyruvate + NADH + H+ (R01388, EC 1.1.1.29, 1.1.1.81). Catalysed by glycerate dehydrogenase: 115735787; glyoxylate/hydroxypyruvate reductase: 115728432, 115728433, 115731704, 115733663, 115736956, 115737098, 115737464, 115744329.
D-Glycerate <=> Hydroxypyruvate. D-Glycerate + NADP+ <=> Hydroxypyruvate + NADPH + H+ (R01392, EC 1.1.1.79, 1.1.1.81). Catalysed by glyoxylate/hydroxypyruvate reductase: 115728432, 115728433, 115731704, 115733663, 115736956, 115737098, 115737464, 115744329.
D-Glycerate => 3-Phospho-D-glycerate. ATP + D-Glycerate <=> ADP + 3-Phospho-D-glycerate (R01514, EC 2.7.1.31). Catalysed by D-glycerate 3-kinase: 115737492.
2-Phospho-D-glycerate <=> 3-Phospho-D-glycerate (R01518, EC 5.4.2.11, 5.4.2.12). Catalysed by 2,3-bisphosphoglycerate-dependent phosphoglycerate mutase: 115748901, 115751480; 2,3-bisphosphoglycerate-independent phosphoglycerate mutase: 115750559, 115752513; 2,3-bisphosphoglycerate-dependent phosphoglycerate mutase: 115746950, 115746953, 125312425.

Modules complete in this genome
Serine biosynthesis, glycerate-3P => serine (M00020)
Threonine biosynthesis, aspartate => homoserine => threonine (M00018)
Betaine biosynthesis, choline => betaine (M00555)
Glycine cleavage system (M00621)
